MASP2
Organism: Homo sapiens
Evidence: text mining, prediction, high-throughput screens or automatic expansion of pathway diagrams; not curated as such by hand
Identifier: O00187
Protein name: Mannan-binding lectin serine protease 2

Text-mined or predicted regulation:
CTCF (Transcriptional repressor CTCF) regulates transcription of MASP2 [PAZAR, DoRothEA confidence D; PMID 21795385]
Transcription factors without a cited paper, each regulates transcription of MASP2: EGR1, HNF4A [PAZAR, DoRothEA confidence D]